EMBL GEMs Kribbella catacumbae DSM 19601: Membrane bioenergetics
Organism: Kribbella catacumbae DSM 19601
3 reactions and 2 genes.
The model file names no subsystems; reactions are grouped by the subsystem or pathway that their identifiers have in BiGG, VMH, KEGG or MetaCyc, so a group may be only a fragment of its pathway.

- FMN + H+ + NADPH -> NADP+ + Flavin mononucleotide reduced in the cytosol. FMN reductase  NADPH dependent, no gene assigned.
- H+ + NADH + Menaquinone 7 -> NAD+ + Menaquinol 7 in the cytosol. NADH dehydrogenase  Menaquinone 7  no proton, encoded by WP_020384937.1 or WP_020391405.1.
- 2 H+ [cytosol] + Nitrate [cytosol] + Menaquinol 7 [cytosol] -> H2O [cytosol] + Nitrite [cytosol] + 2 H+ [extracellular space] + Menaquinone 7 [cytosol]. Nitrate reductase, no gene assigned.